One subsystem of KBase model GCF_000242935.2, a genome-scale metabolic model of Opitutaceae bacterium TAV5: 11 reactions and 10 genes.
The model file names no subsystems; reactions are grouped by the subsystem or pathway that their identifiers have in BiGG, VMH, KEGG or MetaCyc, so a group may be only a fragment of its pathway.

1. (S)-malate:NAD+ oxidoreductase, EC 1.1.1.299, 1.1.1.37
   NAD + L-Malate <=> NADH + Oxaloacetate + H+  (cytosol)
   Genes: OPIT5_RS03950
   KEGG R00342

2. acetyl-CoA:oxaloacetate C-acetyltransferase (thioester-hydrolysing), EC 2.3.3.1, 2.3.3.16, 2.3.3.3
   H2O + Acetyl-CoA + Oxaloacetate => CoA + H+ + Citrate  (cytosol)
   Genes: OPIT5_RS18380
   KEGG R00351

3. citrate hydro-lyase (cis-aconitate-forming), EC 4.2.1.3, 4.2.1.4
   Citrate <=> H2O + cis-Aconitate  (cytosol)
   Genes: OPIT5_RS15600
   KEGG R01325

4. isocitrate hydro-lyase (cis-aconitate-forming), EC 4.2.1.3
   Isocitrate <=> H2O + cis-Aconitate  (cytosol)
   Genes: OPIT5_RS15600
   KEGG R01900

5. Succinate:CoA ligase (ADP-forming), EC 6.2.1.5
   ATP + CoA + Succinate <=> ADP + Phosphate + Succinyl-CoA  (cytosol)
   Genes: OPIT5_RS25660 and OPIT5_RS25665
   KEGG R00405

6. succinyl-CoA:enzyme N6-(dihydrolipoyl)lysine S-succinyltransferase, EC 2.3.1.61
   Succinyl-CoA + Dihydrolipoamide <=> CoA + S-Succinyldihydrolipoamide  (cytosol)
   Genes: OPIT5_RS17025
   KEGG R02570

7. 3-Carboxy-1-hydroxypropyl-ThPP:lipoamde, EC 1.2.4.2
   Lipoamide + 3-Carboxy-1-hydroxypropyl-ThPP <=> TPP + S-Succinyldihydrolipoamide  (cytosol)
   Genes: OPIT5_RS17020
   KEGG R03316

8. 2-Oxoglutarate:Thiamin diphosphate 2-oxidoreductase(decarboxylating, EC 1.2.4.2
   2-Oxoglutarate + TPP + H+ => CO2 + 3-Carboxy-1-hydroxypropyl-ThPP  (cytosol)
   Genes: OPIT5_RS17020
   KEGG R00621

9. (S)-malate hydro-lyase (fumarate-forming), EC 4.2.1.2
   L-Malate <=> H2O + Fumarate  (cytosol)
   Genes: OPIT5_RS04575 or OPIT5_RS14880
   KEGG R01082

10. Isocitrate:NADP+ oxidoreductase (decarboxylating), EC 1.1.1.42
   NADP + Isocitrate <=> NADPH + H+ + Oxalosuccinate  (cytosol)
   Genes: OPIT5_RS27235
   KEGG R01899

11. oxalosuccinate carboxy-lyase (2-oxoglutarate-forming), EC 1.1.1.42, 4.1.1.-
   H+ + Oxalosuccinate => CO2 + 2-Oxoglutarate  (cytosol)
   Genes: OPIT5_RS27235
   KEGG R00268

Subsystem: Citrate cycle (TCA cycle)